Pathway: Cell cycle - yeast - Cordyceps militaris
KEGG pathway cmt04111
Organism: Cordyceps militaris (Eukaryotes > Fungi > Ascomycetes > Sordariomycetes)
The steps and any description are KEGG's general ones. This genome's genes are matched to them by orthology.
Class: Cellular Processes > Cell growth and death

Interactions and regulation (reference wiring, genes placed by orthology):
- CCM_06891 [TTK]/CCM_04662 [TTK] activates CCM_08765 [MAD1] by phosphorylation.
- CCM_08765 [MAD1] dissociates from the complex of CCM_05717 [MAD2] + CCM_05397 [CDC20].
- The complex of CCM_05717 [MAD2] + CCM_05397 [CDC20] activates the complex of CCM_05717 [MAD2] + CCM_05397 [CDC20] + CCM_07187 [BUB3].
- The complex of CCM_05717 [MAD2] + CCM_05397 [CDC20] + CCM_07187 [BUB3] inhibits the complex of CCM_01001 [APC1] group (CCM_01001 [APC1], CCM_05934 [APC2], CCM_07521 [APC3], CCM_07395 [APC4], CCM_06526 [APC5], CCM_03122 [APC6], CCM_03205 [APC8], CCM_08527 [APC10], CCM_05524 [APC11]) + CCM_05397 [CDC20].
- The complex of CCM_01001 [APC1] group + CCM_05397 [CDC20] inhibits CCM_03958 [CDH1] by ubiquitination.
- CCM_07611 [HRAD1] binds CCM_05538 [HRAD17].
- The complex of CCM_02669 [SKP1]/CCM_04213 [CUL1]/CCM_05836 [RBX1] + CCM_05267 [CDC4]/CCM_01078 [CDC4] inhibits CCM_05908 [CDC6] by ubiquitination.
- CCM_05908 [CDC6] binds CCM_06648 [ORC1] group (CCM_06648 [ORC1], CCM_07707 [ORC2], CCM_07049 [ORC3], CCM_07206 [ORC4], CCM_05144 [ORC6]).
- CCM_06648 [ORC1] group binds CCM_03199 [MCM5] group (CCM_03199 [MCM5], CCM_05573 [MCM7], CCM_06218 [MCM4], CCM_06744 [MCM2], CCM_02923 [MCM3], CCM_00418 [MCM6]).
- The complex of CCM_06660 [BUB1] + CCM_07187 [BUB3] activates CCM_05397 [CDC20] by phosphorylation.
- CCM_07187 [BUB3] activates the complex of CCM_05717 [MAD2] + CCM_05397 [CDC20] + CCM_07187 [BUB3].
- CCM_08409 [MRC1] activates CCM_04637 [RAD53] group (CCM_04637 [RAD53], CCM_02987 [RAD53], CCM_08299 [RAD53], CCM_03746 [RAD53]).
- CCM_04637 [RAD53] group activates CCM_01421 [CHEK2] by phosphorylation.
- CCM_01421 [CHEK2] inhibits CCM_03895 [RFX1_2_3], CCM_08862 [SSN6] and CCM_05787 [TUP1].
- CCM_04495 [CDC28] activates CCM_04650 [SWI6] by phosphorylation.
- CCM_04495 [CDC28] acts indirectly on the complex of CCM_05796 [PHO85] + CCM_04499 [PCL1].
- CCM_04495 [CDC28] activates CCM_04650 [SWI6] by phosphorylation.
- CCM_04495 [CDC28] activates CCM_05908 [CDC6] by phosphorylation.
- CCM_07079 [MIH1] activates CCM_04495 [CDC28] by dephosphorylation.
- CCM_07684 [CKS1] binds CCM_04495 [CDC28].
- CCM_07539 [ESP1] inhibits the complex of CCM_01887 [SMC3] + CCM_03960 [SMC1] + CCM_06231 [SCC1] + CCM_05602 [STAG1_2].
- CCM_06314 [BUB2] inhibits CCM_09405 [TEM1].
- CCM_08933 [PHO81] inhibits CCM_05796 [PHO85].
- CCM_08933 [PHO81] is linked to Orthophosphate (relation type not given).
- CCM_04193 [CDC45] binds CCM_03199 [MCM5] group.
- The complex of CCM_04065 [DBF4] + CCM_01152 [CDC7] activates CCM_03199 [MCM5] group by phosphorylation.
- The complex of CCM_02669 [SKP1]/CCM_04213 [CUL1]/CCM_05836 [RBX1] + CCM_02734 [MET30] inhibits CCM_00280 [SWE1] by ubiquitination.
- CCM_00280 [SWE1] inhibits the complex of CCM_04495 [CDC28] + CCM_01145 [CLB2] by phosphorylation.
- The complex of CCM_03130 [HSL1] + CCM_00198 [PRMT5] inhibits CCM_00280 [SWE1] by phosphorylation.
- The complex of CCM_01001 [APC1] group + CCM_03958 [CDH1] inhibits CCM_01145 [CLB2] by ubiquitination.
- The complex of CCM_03600 [DBF2] + CCM_04774 [MOB1] activates CCM_06263 [CDC14] by phosphorylation.
- CCM_06263 [CDC14] activates CCM_03958 [CDH1] by dephosphorylation.

Genes:
- CCM_04495: Cell division control protein 2 (Cyclin-dependent protein kinase) [K04563; EC 2.7.11.22]
- CCM_04650: start control protein cdc10 [K06648]
- CCM_09596: APSES transcription factor, putative [K06647]
- CCM_05908: cell division control protein Cdc6 [K02213]
- CCM_06648: origin recognition complex subunit 1 [K02603]
- CCM_07707: origin recognition complex subunit 2, putative [K02604]
- CCM_07049: origin recognition complex subunit [K02605]
- CCM_07206: origin recognition complex subunit Orc4, putative [K02606]
- CCM_05144: Origin recognition complex, subunit 6 [K02608]
- CCM_06744: DNA replication licensing factor mcm2 [K02540; EC 5.6.2.3]
- CCM_02923: DNA replication licensing factor mcm3 [K02541; EC 5.6.2.3]
- CCM_06218: cell division control protein 54 [K02212; EC 5.6.2.3]
- CCM_03199: DNA replication licensing factor mcm5 [K02209; EC 5.6.2.3]
- CCM_00418: DNA replication licensing factor mcm6 [K02542; EC 5.6.2.3]
- CCM_05573: DNA replication licensing factor mcm7 [K02210; EC 5.6.2.3]
- CCM_01152: cell cycle protein kinase, putative [K02214; EC 2.7.11.1]
- CCM_04065: G1/S regulator NimO, putative [K02309]
- CCM_04193: CDC45-like protein [K06628]
- CCM_03292: MADS box transcription factor Mcm1 [K12412]
- CCM_01235: mitogen-activated protein kinase [K04371; EC 2.7.11.24]
- CCM_01001: 20S cyclosome subunit (APC1/BimE), putative [K03348]
- CCM_05934: anaphase-promoting complex subunit ApcB, putative [K03349]
- CCM_07521: 20S cyclosome subunit (BimA/Nuc2/Cdc27), putative [K03350]
- CCM_07395: anaphase-promoting complex component Cut20/Apc4 [K03351]
- CCM_06526: anaphase-promoting complex subunit Apc5, putative [K03352]
- CCM_03122: anaphase-promoting complex subunit Cut9 [K03353]
- CCM_03205: anaphase-promoting complex subunit CDC23 [K03355]
- CCM_08527: anaphase promoting complex subunit 10 [K03357]
- CCM_05524: anaphase promoting complex subunit Apc11, putative [K03358]
- CCM_05397: WD-repeat containing protein slp1 [K03363]
- CCM_02669: SCF complex subunit Skp1 [K03094]
- CCM_04213: cullin-2 [K03347]
- CCM_05836: RING-box protein 1 [K03868; EC 2.3.2.32]
- CCM_09075: Cyclin-like F-box [K03360]
- CCM_05267: WD repeat containing protein pop1 [K03361]
- CCM_01078: F-box and WD repeat-containing protein [K03361]
- CCM_04499: cyclin [K06656]
- CCM_05796: negative regulator of the PHO system [K06655; EC 2.7.11.22]
- CCM_08933: ankyrin repeat protein nuc-2 [K06653]
- CCM_05610: G2/mitotic-specific cyclin (Clb3), putative [K06659]
- CCM_06891: checkpoint protein kinase, putative [K08866; EC 2.7.12.1]
- CCM_04662: checkpoint protein kinase [K08866; EC 2.7.12.1]
- CCM_08765: M protein repeat protein [K06679]
- CCM_05717: HORMA domain-containing protein [K02537]
- CCM_06660: checkpoint protein kinase (SldA), putative [K02178; EC 2.7.11.1]
- CCM_07187: nuclear pore complex subunit [K02180]
- CCM_01190: DASH complex component Dam1, putative [K02307]
- CCM_05529: serine/threonine protein kinase [K02216; EC 2.7.11.1]
- CCM_07539: separin [K02365; EC 3.4.22.49]
- CCM_06685: protein phosphatase PP2A regulatory subunit B [K04354]
- CCM_04272: serine/threonine-protein phosphatase PP2A catalytic subunit [K04382; EC 3.1.3.16]
- CCM_07404: protein phosphatase PP2A regulatory subunit A [K03456]
- CCM_06314: mitotic check point protein (Bub2), putative [K02179]
- CCM_09405: protein TEM1 [K06682]
- CCM_03600: serine/threonine-protein kinase cot-1 [K06684; EC 2.7.11.-]
- CCM_04774: Mob1/phocein family protein [K06685]
- CCM_06263: tyrosine-protein phosphatase CDC14 [K06639; EC 3.1.3.16, 3.1.3.48]
- CCM_03958: cell cycle regulatory protein (Srw1), putative [K03364]
- CCM_01145: G2/mitotic-specific cyclin-B [K23469]
- CCM_07079: cell cycle control protein tyrosine phosphatase Mih1 [K02555; EC 3.1.3.48]
- CCM_07684: cell cycle regulatory protein Cks/Suc1, putative [K02219]
- CCM_00280: Protein kinase-like domain [K03114; EC 2.7.11.1]
- CCM_02734: sulfur controller-2 [K10259]
- CCM_03700: Protein kinase-like domain [K18669; EC 2.7.12.1]
- CCM_03130: serine/threonine protein kinase (Kcc4), putative [K02515; EC 2.7.11.-]
- CCM_00198: protein arginine N-methyltransferase HSL7 [K02516; EC 2.1.1.320]
- CCM_07611: DNA repair protein Rad1, putative [K02830; EC 3.1.11.2]
- CCM_05538: cell cycle checkpoint protein RAD17 [K06662]
- CCM_08409: DNA replication checkpoint mediator [K11272]
- CCM_04637: protein kinase, putative [K02831; EC 2.7.11.-]
- CCM_02987: protein kinase [K02831; EC 2.7.11.-]
- CCM_08299: protein kinase [K02831; EC 2.7.11.-]
- CCM_03746: Protein kinase domain containing protein [K02831; EC 2.7.11.-]
- CCM_01421: cell-cycle checkpoint protein kinase, putative [K06641; EC 2.7.11.1]
- CCM_03895: cephalosporin C regulator 1 [K09173]
- CCM_08862: transcriptional corepressor Cyc8 [K06665]
- CCM_05787: transcriptional repressor TUP1 [K06666]
- CCM_03960: cohesin complex subunit (Psm1), putative [K06636]
- CCM_01887: chromosome segregation protein SudA, putative [K06669]
- CCM_06231: double-strand-break repair protein rad21 [K06670]
- CCM_05602: nuclear cohesin complex subunit (Psc3), putative [K06671]
- CCM_07697: sister chromatid cohesion protein Mis4, putative [K06672]
- CCM_05344: nuclear condensin complex subunit Smc2 [K06674]
- CCM_00489: nuclear condensin complex subunit Smc4 [K06675]
- CCM_01556: condensin complex component cnd2 [K06676]
- CCM_01153: condensin complex subunit 1 [K06677]
- CCM_05780: nuclear condensin complex subunit 3, putative [K06678]
